L-arginine biosynthesis in Lasius niger

Class: Amino-acid biosynthesis. Proteins placed by automatic annotation (unreviewed entries).

Sub-pathway: L-arginine from L-ornithine and carbamoyl phosphate
Step 2 of 3: argininosuccinate synthase (EC 6.3.4.5). Genes: RF55_6076 (A0A0J7NMR8)
  L-citrulline + L-aspartate + ATP = 2-(N(omega)-L-arginino)succinate + AMP + diphosphate + H(+) [RHEA:10932]

Sub-pathway: N(2)-acetyl-L-ornithine from L-glutamate
Step 1 of 4: amino-acid N-acetyltransferase (EC 2.3.1.1). Genes: RF55_19112 (A0A0J7K005)
  L-glutamate + acetyl-CoA = N-acetyl-L-glutamate + CoA + H(+) [RHEA:24292]
